Organism: Lentibacillus halodurans. Proteins placed by automatic annotation (unreviewed entries).

Sub-pathway: IMP from 5-formamido-1-(5-phospho-D-ribosyl)imidazole-4-carboxamide
Step 1 of 1: IMP cyclohydrolase (EC 3.5.4.10); phosphoribosylaminoimidazolecarboxamide formyltransferase (EC 2.1.2.3). Genes: purH (SAMN04488072_10878, A0A1I0YQB4)
  IMP + H2O = 5-formamido-1-(5-phospho-D-ribosyl)imidazole-4-carboxamide [RHEA:18445]
  (6R)-10-formyltetrahydrofolate + 5-amino-1-(5-phospho-beta-D-ribosyl)imidazole-4-carboxamide = 5-formamido-1-(5-phospho-D-ribosyl)imidazole-4-carboxamide + (6S)-5,6,7,8-tetrahydrofolate [RHEA:22192]

Sub-pathway: N(1)-(5-phospho-D-ribosyl)glycinamide from 5-phospho-alpha-D-ribose 1-diphosphate
Step 1 of 2: amidophosphoribosyltransferase (EC 2.4.2.14). Genes: purF (SAMN04488072_10875, A0A1I0YQ71)
  5-phospho-beta-D-ribosylamine + L-glutamate + diphosphate = 5-phospho-alpha-D-ribose 1-diphosphate + L-glutamine + H2O [RHEA:14905]
Step 2 of 2: phosphoribosylamine--glycine ligase (EC 6.3.4.13). Genes: purD (SAMN04488072_10879, A0A1I0YSR9)
  5-phospho-beta-D-ribosylamine + glycine + ATP = N(1)-(5-phospho-beta-D-ribosyl)glycinamide + ADP + phosphate + H(+) [RHEA:17453]

Sub-pathway: N(2)-formyl-N(1)-(5-phospho-D-ribosyl)glycinamide from N(1)-(5-phospho-D-ribosyl)glycinamide (10-formyl THF route)
Step 1 of 1: phosphoribosylglycinamide formyltransferase 1 (EC 2.1.2.2). Genes: purN (SAMN04488072_10877, A0A1I0YRQ0)
  N(1)-(5-phospho-beta-D-ribosyl)glycinamide + (6R)-10-formyltetrahydrofolate = N(2)-formyl-N(1)-(5-phospho-beta-D-ribosyl)glycinamide + (6S)-5,6,7,8-tetrahydrofolate + H(+) [RHEA:15053]

Sub-pathway: 5-amino-1-(5-phospho-D-ribosyl)imidazole from N(2)-formyl-N(1)-(5-phospho-D-ribosyl)glycinamide
Step 1 of 2: phosphoribosylformylglycinamidine synthase (EC 6.3.5.3). Genes: purL (SAMN04488072_10874, A0A1I0YPD2), purS (SAMN04488072_10872, A0A1I0YRU6)
  N(2)-formyl-N(1)-(5-phospho-beta-D-ribosyl)glycinamide + L-glutamine + ATP + H2O = 2-formamido-N(1)-(5-O-phospho-beta-D-ribosyl)acetamidine + L-glutamate + ADP + phosphate + H(+) [RHEA:17129]
Step 1 of 2: phosphoribosylformylglycinamidine synthase (EC 6.3.5.3); glutaminase (EC 3.5.1.2). Genes: purQ (SAMN04488072_10873, A0A1I0YP98)
  N(2)-formyl-N(1)-(5-phospho-beta-D-ribosyl)glycinamide + L-glutamine + ATP + H2O = 2-formamido-N(1)-(5-O-phospho-beta-D-ribosyl)acetamidine + L-glutamate + ADP + phosphate + H(+) [RHEA:17129]
  L-glutamine + H2O = L-glutamate + NH4(+) [RHEA:15889]
Step 2 of 2: phosphoribosylformylglycinamidine cyclo-ligase (EC 6.3.3.1). Genes: purM (SAMN04488072_10876, A0A1I0YQP0)
  2-formamido-N(1)-(5-O-phospho-beta-D-ribosyl)acetamidine + ATP = 5-amino-1-(5-phospho-beta-D-ribosyl)imidazole + ADP + phosphate + H(+) [RHEA:23032]

Sub-pathway: 5-amino-1-(5-phospho-D-ribosyl)imidazole-4-carboxylate from 5-amino-1-(5-phospho-D-ribosyl)imidazole (N5-CAIR route)
Step 1 of 2: 5-(carboxyamino)imidazole ribonucleotide synthase (EC 6.3.4.18). Genes: purK (SAMN04488072_10869, A0A1I0YQA3)
  5-amino-1-(5-phospho-beta-D-ribosyl)imidazole + hydrogencarbonate + ATP = 5-carboxyamino-1-(5-phospho-D-ribosyl)imidazole + ADP + phosphate + 2 H(+) [RHEA:19317]
Step 2 of 2: 5-(carboxyamino)imidazole ribonucleotide mutase (EC 5.4.99.18). Genes: purE (SAMN04488072_10868, A0A1I0YP21)
  5-carboxyamino-1-(5-phospho-D-ribosyl)imidazole + H(+) = 5-amino-1-(5-phospho-D-ribosyl)imidazole-4-carboxylate [RHEA:13193]

Sub-pathway: 5-amino-1-(5-phospho-D-ribosyl)imidazole-4-carboxamide from 5-amino-1-(5-phospho-D-ribosyl)imidazole-4-carboxylate
Step 1 of 2: phosphoribosylaminoimidazolesuccinocarboxamide synthase (EC 6.3.2.6). Genes: purC (SAMN04488072_10871, A0A1I0YP53)
  5-amino-1-(5-phospho-D-ribosyl)imidazole-4-carboxylate + L-aspartate + ATP = (2S)-2-[5-amino-1-(5-phospho-beta-D-ribosyl)imidazole-4-carboxamido]succinate + ADP + phosphate + 2 H(+) [RHEA:22628]
Step 2 of 2: adenylosuccinate lyase (EC 4.3.2.2). Genes: SAMN04488072_10870 (A0A1I0YS86)
  (2S)-2-[5-amino-1-(5-phospho-beta-D-ribosyl)imidazole-4-carboxamido]succinate = 5-amino-1-(5-phospho-beta-D-ribosyl)imidazole-4-carboxamide + fumarate [RHEA:23920]
  N(6)-(1,2-dicarboxyethyl)-AMP = fumarate + AMP [RHEA:16853]

Pathway: IMP biosynthesis via de novo pathway (purine metabolism) in Lentibacillus halodurans.
